A KEGG organism pathway
Organism: Brachybacterium saurashtrense (Prokaryotes > Bacteria > Actinomycetota > Brachybacterium)
The steps and any description are KEGG's general ones. This genome's genes are matched to them by orthology.

## Reactions
- trans-Cinnamate => cis-3-(3-Carboxyethenyl)-3,5-cyclohexadiene-1,2-diol. trans-Cinnamate + Oxygen + NADH + H+ <=> cis-3-(3-Carboxyethenyl)-3,5-cyclohexadiene-1,2-diol + NAD+ (R06783, EC 1.14.12.19). Catalysed by 3-phenylpropionate/trans-cinnamate dioxygenase ferredoxin reductase component: DWV08_15895; 3-phenylpropionate/trans-cinnamate dioxygenase ferredoxin component: DWV08_04805.
- (3S)-3-Hydroxyadipyl-CoA => 3-Oxoadipyl-CoA. (3S)-3-Hydroxyadipyl-CoA + NAD+ <=> 3-Oxoadipyl-CoA + NADH + H+ (R06941, EC 1.1.1.157). Catalysed by 3-hydroxybutyryl-CoA dehydrogenase: DWV08_14450.
- Phenylpropanoate => cis-3-(Carboxy-ethyl)-3,5-cyclo-hexadiene-1,2-diol. Phenylpropanoate + Oxygen + NADH + H+ <=> cis-3-(Carboxy-ethyl)-3,5-cyclo-hexadiene-1,2-diol + NAD+ (R06782, EC 1.14.12.19). Catalysed by 3-phenylpropionate/trans-cinnamate dioxygenase ferredoxin reductase component: DWV08_15895; 3-phenylpropionate/trans-cinnamate dioxygenase ferredoxin component: DWV08_04805.
- Phenylpyruvate <=> L-Phenylalanine. L-Phenylalanine + 2-Oxoglutarate <=> Phenylpyruvate + L-Glutamate (R00694, EC 2.6.1.1, 2.6.1.9). Catalysed by aspartate aminotransferase: DWV08_09500; histidinol-phosphate aminotransferase: DWV08_10540, DWV08_08395.
- 2-Phenylacetamide => Phenylacetic acid. 2-Phenylacetamide + H2O <=> Phenylacetic acid + Ammonia (R02540, EC 3.5.1.4). Catalysed by amidase: DWV08_03515.

This pathway is Phenylalanine metabolism - Brachybacterium saurashtrense.
KEGG pathway bsau00360
Class: Metabolism > Amino acid metabolism
